A KEGG organism pathway
Organism: Cohnella herbarum (Prokaryotes > Bacteria > Bacilli > Cohnella)
Projected from a reference pathway through KEGG orthologs, so not all of it need apply to this organism.

[Genes]
pnp (HH215_09170): polyribonucleotide nucleotidyltransferase [K00962; EC 2.7.7.8]
ruvC (HH215_00530): crossover junction endodeoxyribonuclease RuvC [K01159; EC 3.1.21.10]
dnaB (HH215_22845): replicative DNA helicase [K02314; EC 5.6.2.3]
dnaB (HH215_34955): replicative DNA helicase [K02314; EC 5.6.2.3]
HH215_10900: DNA primase [K02316; EC 2.7.7.101]
polA (HH215_12535): DNA polymerase I [K02335; EC 2.7.7.7]
HH215_12820: DNA polymerase III subunit alpha [K02337; EC 2.7.7.7]
dnaN (HH215_23135): DNA polymerase III subunit beta [K02338; EC 2.7.7.7]
holA (HH215_11150): DNA polymerase III subunit delta [K02340; EC 2.7.7.7]
holB (HH215_23255): DNA polymerase III subunit delta' [K02341; EC 2.7.7.7]
HH215_00830: 3'-5' exonuclease [K02342; EC 2.7.7.7]
dnaX (HH215_25590): DNA polymerase III subunit gamma/tau [K02343; EC 2.7.7.7]
ssb (HH215_22975): single-strand DNA-binding protein [K03111]
HH215_24770: DNA topoisomerase III [K03169; EC 5.6.2.1]
HH215_27825: DNA topoisomerase 3 [K03169; EC 5.6.2.1]
ruvB (HH215_00540): Holliday junction branch migration DNA helicase RuvB [K03551; EC 5.6.2.4]
recA (HH215_09050): recombination protein RecA [K03553]
recO (HH215_10925): DNA repair protein RecO (recombination protein O) [K03584]
recF (HH215_23145): DNA replication and repair protein RecF [K03629]
recN (HH215_03315): DNA repair protein RecN (Recombination protein N) [K03631]
recQ (HH215_33745): DNA helicase RecQ [K03654; EC 5.6.2.4]
recG (HH215_09870): ATP-dependent DNA helicase RecG [K03655; EC 5.6.2.4]
pcrA (HH215_19490): DNA helicase PcrA [K03657; EC 5.6.2.4]
HH215_22120: UvrD-helicase domain-containing protein [K03657; EC 5.6.2.4]
HH215_25350: UvrD-helicase domain-containing protein [K03657; EC 5.6.2.4]
HH215_33740: AAA family ATPase [K03657; EC 5.6.2.4]
HH215_09225: PolC-type DNA polymerase III [K03763; EC 2.7.7.7]
priA (HH215_09940): primosomal protein N' [K04066; EC 5.6.2.4]
recR (HH215_25600): recombination protein RecR [K06187]
addA (HH215_11020): helicase-exonuclease AddAB subunit AddA [K16898; EC 5.6.2.4, 3.1.-.-]
addB (HH215_11025): helicase-exonuclease AddAB subunit AddB [K16899; EC 5.6.2.4, 3.1.-.-]

The pathway described above: Homologous recombination - Cohnella herbarum
KEGG pathway cheb03440
Class: Genetic Information Processing > Replication and repair
